Fatty acid biosynthesis - Turicibacter sanguinis
KEGG pathway tsg00061
Organism: Turicibacter sanguinis (Prokaryotes > Bacteria > other Bacillota > Turicibacter)
Projected from a reference pathway through KEGG orthologs, so not all of it need apply to this organism.
Class: Metabolism > Lipid metabolism

Fatty acid biosynthesis, elongation (module M00083, complete in this genome):
1. Acetyl-[acyl-carrier protein] + Malonyl-[acyl-carrier protein] => Acetoacetyl-[acp]. Acetyl-[acyl-carrier protein] + Malonyl-[acyl-carrier protein] <=> Acetoacetyl-[acp] + CO2 + Acyl-carrier protein (R04355, EC 2.3.1.179). Catalysed by 3-oxoacyl-[acyl-carrier-protein] synthase II: fabF (HLK68_06495).
2. Acetoacetyl-[acp] <=> (3R)-3-Hydroxybutanoyl-[acyl-carrier protein]. (3R)-3-Hydroxybutanoyl-[acyl-carrier protein] + NADP+ <=> Acetoacetyl-[acp] + NADPH + H+ (R04533, EC 1.1.1.100). Catalysed by 3-oxoacyl-[acyl-carrier protein] reductase: HLK68_02760, fabG (HLK68_06490).
3. (3R)-3-Hydroxybutanoyl-[acyl-carrier protein] <=> But-2-enoyl-[acyl-carrier protein]. (3R)-3-Hydroxybutanoyl-[acyl-carrier protein] <=> But-2-enoyl-[acyl-carrier protein] + H2O (R04428, EC 4.2.1.59). Catalysed by 3-hydroxyacyl-[acyl-carrier-protein] dehydratase: fabZ (HLK68_06500).
4. But-2-enoyl-[acyl-carrier protein] <=> Butyryl-[acp]. Butyryl-[acp] + NAD+ <=> But-2-enoyl-[acyl-carrier protein] + NADH + H+ (R04429, EC 1.3.1.9). Catalysed by enoyl-[acyl-carrier protein] reductase II: fabK (HLK68_06480).
5. Butyryl-[acp] + Malonyl-[acyl-carrier protein] => 3-Oxohexanoyl-[acp]. Butyryl-[acp] + Malonyl-[acyl-carrier protein] <=> 3-Oxohexanoyl-[acp] + CO2 + Acyl-carrier protein (R04952, EC 2.3.1.179). Catalysed by 3-oxoacyl-[acyl-carrier-protein] synthase II: fabF.
6. 3-Oxohexanoyl-[acp] <=> (3R)-3-Hydroxyhexanoyl-[acyl-carrier protein]. (3R)-3-Hydroxyhexanoyl-[acyl-carrier protein] + NADP+ <=> 3-Oxohexanoyl-[acp] + NADPH + H+ (R04953, EC 1.1.1.100). Catalysed by 3-oxoacyl-[acyl-carrier protein] reductase: HLK68_02760, fabG.
7. (3R)-3-Hydroxyhexanoyl-[acyl-carrier protein] <=> trans-Hex-2-enoyl-[acp]. (3R)-3-Hydroxyhexanoyl-[acyl-carrier protein] <=> trans-Hex-2-enoyl-[acp] + H2O (R04954, EC 4.2.1.59). Catalysed by 3-hydroxyacyl-[acyl-carrier-protein] dehydratase: fabZ.
8. trans-Hex-2-enoyl-[acp] <=> Hexanoyl-[acp]. Hexanoyl-[acp] + NAD+ <=> trans-Hex-2-enoyl-[acp] + NADH + H+ (R04955, EC 1.3.1.9). Catalysed by enoyl-[acyl-carrier protein] reductase II: fabK.
9. Hexanoyl-[acp] + Malonyl-[acyl-carrier protein] => 3-Oxooctanoyl-[acp]. Hexanoyl-[acp] + Malonyl-[acyl-carrier protein] <=> 3-Oxooctanoyl-[acp] + CO2 + Acyl-carrier protein (R04957, EC 2.3.1.179). Catalysed by 3-oxoacyl-[acyl-carrier-protein] synthase II: fabF.
10. 3-Oxooctanoyl-[acp] <=> (3R)-3-Hydroxyoctanoyl-[acyl-carrier protein]. (3R)-3-Hydroxyoctanoyl-[acyl-carrier protein] + NADP+ <=> 3-Oxooctanoyl-[acp] + NADPH + H+ (R04536, EC 1.1.1.100). Catalysed by 3-oxoacyl-[acyl-carrier protein] reductase: HLK68_02760, fabG.
11. (3R)-3-Hydroxyoctanoyl-[acyl-carrier protein] <=> trans-Oct-2-enoyl-[acp]. (3R)-3-Hydroxyoctanoyl-[acyl-carrier protein] <=> trans-Oct-2-enoyl-[acp] + H2O (R04537, EC 4.2.1.59). Catalysed by 3-hydroxyacyl-[acyl-carrier-protein] dehydratase: fabZ.
12. trans-Oct-2-enoyl-[acp] <=> Octanoyl-[acp]. Octanoyl-[acp] + NAD+ <=> trans-Oct-2-enoyl-[acp] + NADH + H+ (R04958, EC 1.3.1.9). Catalysed by enoyl-[acyl-carrier protein] reductase II: fabK.
13. Octanoyl-[acp] + Malonyl-[acyl-carrier protein] => 3-Oxodecanoyl-[acp]. Octanoyl-[acp] + Malonyl-[acyl-carrier protein] <=> 3-Oxodecanoyl-[acp] + CO2 + Acyl-carrier protein (R04960, EC 2.3.1.179). Catalysed by 3-oxoacyl-[acyl-carrier-protein] synthase II: fabF.
14. 3-Oxodecanoyl-[acp] <=> (3R)-3-Hydroxydecanoyl-[acyl-carrier protein]. (3R)-3-Hydroxydecanoyl-[acyl-carrier protein] + NADP+ <=> 3-Oxodecanoyl-[acp] + NADPH (R04534, EC 1.1.1.100). Catalysed by 3-oxoacyl-[acyl-carrier protein] reductase: HLK68_02760, fabG.
15. (3R)-3-Hydroxydecanoyl-[acyl-carrier protein] <=> trans-Dec-2-enoyl-[acp]. (3R)-3-Hydroxydecanoyl-[acyl-carrier protein] <=> trans-Dec-2-enoyl-[acp] + H2O (R04535, EC 4.2.1.59). Catalysed by 3-hydroxyacyl-[acyl-carrier-protein] dehydratase: fabZ.
16. trans-Dec-2-enoyl-[acp] <=> Decanoyl-[acp]. Decanoyl-[acp] + NAD+ <=> trans-Dec-2-enoyl-[acp] + NADH + H+ (R04961, EC 1.3.1.9). Catalysed by enoyl-[acyl-carrier protein] reductase II: fabK.
17. Decanoyl-[acp] + Malonyl-[acyl-carrier protein] => 3-Oxododecanoyl-[acp]. Decanoyl-[acp] + Malonyl-[acyl-carrier protein] <=> 3-Oxododecanoyl-[acp] + CO2 + Acyl-carrier protein (R04963, EC 2.3.1.179). Catalysed by 3-oxoacyl-[acyl-carrier-protein] synthase II: fabF.
18. 3-Oxododecanoyl-[acp] <=> (3R)-3-Hydroxydodecanoyl-[acyl-carrier protein]. (3R)-3-Hydroxydodecanoyl-[acyl-carrier protein] + NADP+ <=> 3-Oxododecanoyl-[acp] + NADPH + H+ (R04964, EC 1.1.1.100). Catalysed by 3-oxoacyl-[acyl-carrier protein] reductase: HLK68_02760, fabG.
19. (3R)-3-Hydroxydodecanoyl-[acyl-carrier protein] <=> trans-Dodec-2-enoyl-[acp]. (3R)-3-Hydroxydodecanoyl-[acyl-carrier protein] <=> trans-Dodec-2-enoyl-[acp] + H2O (R04965, EC 4.2.1.59). Catalysed by 3-hydroxyacyl-[acyl-carrier-protein] dehydratase: fabZ.
20. trans-Dodec-2-enoyl-[acp] <=> Dodecanoyl-[acyl-carrier protein]. Dodecanoyl-[acyl-carrier protein] + NAD+ <=> trans-Dodec-2-enoyl-[acp] + NADH + H+ (R04724, EC 1.3.1.9). Catalysed by enoyl-[acyl-carrier protein] reductase II: fabK.
21. Dodecanoyl-[acyl-carrier protein] + Malonyl-[acyl-carrier protein] => 3-Oxotetradecanoyl-[acp]. Dodecanoyl-[acyl-carrier protein] + Malonyl-[acyl-carrier protein] <=> 3-Oxotetradecanoyl-[acp] + CO2 + Acyl-carrier protein (R04726, EC 2.3.1.179). Catalysed by 3-oxoacyl-[acyl-carrier-protein] synthase II: fabF.
22. 3-Oxotetradecanoyl-[acp] <=> (3R)-3-Hydroxytetradecanoyl-[acyl-carrier protein]. (3R)-3-Hydroxytetradecanoyl-[acyl-carrier protein] + NADP+ <=> 3-Oxotetradecanoyl-[acp] + NADPH + H+ (R04566, EC 1.1.1.100). Catalysed by 3-oxoacyl-[acyl-carrier protein] reductase: HLK68_02760, fabG.
23. (3R)-3-Hydroxytetradecanoyl-[acyl-carrier protein] <=> trans-Tetradec-2-enoyl-[acp]. (3R)-3-Hydroxytetradecanoyl-[acyl-carrier protein] <=> trans-Tetradec-2-enoyl-[acp] + H2O (R04568, EC 4.2.1.59). Catalysed by 3-hydroxyacyl-[acyl-carrier-protein] dehydratase: fabZ.
24. trans-Tetradec-2-enoyl-[acp] <=> Tetradecanoyl-[acp]. Tetradecanoyl-[acp] + NAD+ <=> trans-Tetradec-2-enoyl-[acp] + NADH + H+ (R04966, EC 1.3.1.9). Catalysed by enoyl-[acyl-carrier protein] reductase II: fabK.
25. Tetradecanoyl-[acp] + Malonyl-[acyl-carrier protein] => 3-Oxohexadecanoyl-[acp]. Tetradecanoyl-[acp] + Malonyl-[acyl-carrier protein] <=> 3-Oxohexadecanoyl-[acp] + CO2 + Acyl-carrier protein (R04968, EC 2.3.1.179). Catalysed by 3-oxoacyl-[acyl-carrier-protein] synthase II: fabF.
26. 3-Oxohexadecanoyl-[acp] <=> (3R)-3-Hydroxypalmitoyl-[acyl-carrier protein]. (3R)-3-Hydroxypalmitoyl-[acyl-carrier protein] + NADP+ <=> 3-Oxohexadecanoyl-[acp] + NADPH + H+ (R04543, EC 1.1.1.100). Catalysed by 3-oxoacyl-[acyl-carrier protein] reductase: HLK68_02760, fabG.
27. (3R)-3-Hydroxypalmitoyl-[acyl-carrier protein] <=> trans-Hexadec-2-enoyl-[acp]. (3R)-3-Hydroxypalmitoyl-[acyl-carrier protein] <=> trans-Hexadec-2-enoyl-[acp] + H2O (R04544, EC 4.2.1.59). Catalysed by 3-hydroxyacyl-[acyl-carrier-protein] dehydratase: fabZ.
28. trans-Hexadec-2-enoyl-[acp] <=> Hexadecanoyl-[acp]. Hexadecanoyl-[acp] + NAD+ <=> trans-Hexadec-2-enoyl-[acp] + NADH + H+ (R04969, EC 1.3.1.9). Catalysed by enoyl-[acyl-carrier protein] reductase II: fabK.

Fatty acid biosynthesis, initiation (module M00082, complete in this genome):
1. Acetyl-CoA <=> Malonyl-CoA. ATP + Acetyl-CoA + HCO3- <=> ADP + Orthophosphate + Malonyl-CoA (R00742, EC 6.4.1.2). Catalysed by acetyl-CoA carboxylase, biotin carboxylase subunit: HLK68_06460; acetyl-CoA carboxylase carboxyl transferase subunit alpha: HLK68_06470; acetyl-CoA carboxylase carboxyl transferase subunit beta: HLK68_06465; acetyl-CoA carboxylase biotin carboxyl carrier protein: accB (HLK68_06455).
2. Malonyl-CoA => Malonyl-[acyl-carrier protein]. Malonyl-CoA + Acyl-carrier protein <=> CoA + Malonyl-[acyl-carrier protein] (R01626, EC 2.3.1.39). Catalysed by [acyl-carrier-protein] S-malonyltransferase: fabD (HLK68_06485).
3. From the substrate of step 1: Acetyl-CoA => Acetyl-[acyl-carrier protein]. Reaction R01624. No gene is listed for this step.
4. Acetyl-[acyl-carrier protein] + Malonyl-[acyl-carrier protein] => Acetoacetyl-[acp]. Reaction R04355 (fabF), as in step 1 of module M00083.
* Alternative to steps 3-4: Acetyl-CoA + Malonyl-[acyl-carrier protein] => Acetoacetyl-[acp]. Acetyl-CoA + Malonyl-[acyl-carrier protein] <=> Acetoacetyl-[acp] + CoA + CO2 (R10707, EC 2.3.1.180). Catalysed by 3-oxoacyl-[acyl-carrier-protein] synthase III: HLK68_06475.

Further reactions:
* Acyl-[acyl-carrier protein] + Malonyl-[acyl-carrier protein] => 3-Oxoacyl-[acyl-carrier protein]. Acyl-[acyl-carrier protein] + Malonyl-[acyl-carrier protein] <=> 3-Oxoacyl-[acyl-carrier protein] + CO2 + Acyl-carrier protein (R02768, EC 2.3.1.179). Catalysed by 3-oxoacyl-[acyl-carrier-protein] synthase II: fabF.
* 3-Oxoacyl-[acyl-carrier protein] <=> (3R)-3-Hydroxyacyl-[acyl-carrier protein]. (3R)-3-Hydroxyacyl-[acyl-carrier protein] + NADP+ <=> 3-Oxoacyl-[acyl-carrier protein] + NADPH + H+ (R02767, EC 1.1.1.100). Catalysed by 3-oxoacyl-[acyl-carrier protein] reductase: HLK68_02760, fabG.
* (3R)-3-Hydroxyacyl-[acyl-carrier protein] <=> trans-2,3-Dehydroacyl-[acyl-carrier protein]. (3R)-3-Hydroxyacyl-[acyl-carrier protein] <=> trans-2,3-Dehydroacyl-[acyl-carrier protein] + H2O (R10208, EC 4.2.1.59). Catalysed by 3-hydroxyacyl-[acyl-carrier-protein] dehydratase: fabZ.
* trans-2,3-Dehydroacyl-[acyl-carrier protein] <=> Acyl-[acyl-carrier protein]. Acyl-[acyl-carrier protein] + NAD+ <=> trans-2,3-Dehydroacyl-[acyl-carrier protein] + NADH + H+ (R01403, EC 1.3.1.9). Catalysed by enoyl-[acyl-carrier protein] reductase II: fabK.
* Hexadecanoyl-[acp] + Malonyl-[acyl-carrier protein] => 3-Oxostearoyl-[acp]. Hexadecanoyl-[acp] + Malonyl-[acyl-carrier protein] <=> 3-Oxostearoyl-[acp] + Acyl-carrier protein + CO2 (R07762, EC 2.3.1.179). Catalysed by 3-oxoacyl-[acyl-carrier-protein] synthase II: fabF.
* 3-Oxostearoyl-[acp] <=> (3R)-3-Hydroxyoctadecanoyl-[acyl-carrier protein]. 3-Oxostearoyl-[acp] + NADPH + H+ <=> (3R)-3-Hydroxyoctadecanoyl-[acyl-carrier protein] + NADP+ (R07763, EC 1.1.1.100). Catalysed by 3-oxoacyl-[acyl-carrier protein] reductase: HLK68_02760, fabG.
* (3R)-3-Hydroxyoctadecanoyl-[acyl-carrier protein] <=> (2E)-Octadecenoyl-[acp]. (3R)-3-Hydroxyoctadecanoyl-[acyl-carrier protein] <=> (2E)-Octadecenoyl-[acp] + H2O (R07764, EC 2.3.1.-, 4.2.1.-). Catalysed by 3-hydroxyacyl-[acyl-carrier-protein] dehydratase: fabZ.
* (2E)-Octadecenoyl-[acp] <=> Octadecanoyl-[acyl-carrier protein]. (2E)-Octadecenoyl-[acp] + NADH + H+ <=> Octadecanoyl-[acyl-carrier protein] + NAD+ (R07765, EC 1.3.1.9). Catalysed by enoyl-[acyl-carrier protein] reductase II: fabK.

Other genes on the map:
* acpP (HLK68_05985): acyl carrier protein [K02078]

Modules complete in this genome:
* Fatty acid biosynthesis, initiation (M00082)
* Fatty acid biosynthesis, elongation (M00083)
